AGORA2 Propionibacterium acidifaciens F0233: Pyrimidine synthesis
Organism: Propionibacterium acidifaciens F0233
9 reactions and 12 genes.
Reactions are grouped by the subsystem they have in other AGORA2 strains.

1. Carbamoyl-Phosphate Synthase (Glutamine-Hydrolysing), EC 6.3.5.5
   2 ATP + L-glutamine + H2O + Bicarbonate -> 2 ADP + Carbamoyl phosphate + L-glutamate + 2 H+ + phosphate  (cytoplasm)
   Genes: HMPREF0682_RS12935 and HMPREF0682_RS12930

2. aspartate carbamoyltransferase, EC 2.1.3.2
   L-aspartate + Carbamoyl phosphate -> N-Carbamoyl-L-aspartate + H+ + phosphate  (cytoplasm)
   Genes: HMPREF0682_RS02205

3. Dihydroorotase, EC 3.5.2.3
   (S)-dihydroorotate + H2O <-> N-Carbamoyl-L-aspartate + H+  (cytoplasm)
   Genes: HMPREF0682_RS08585

4. CTP Synthase (Glutamine), EC 6.3.4.2
   ATP + L-glutamine + H2O + UTP -> ADP + CTP + L-glutamate + 2 H+ + phosphate  (cytoplasm)
   Genes: HMPREF0682_RS07135

5. dihydoorotic acid dehydrogenase (quinone8), EC 1.3.5.2
   (S)-dihydroorotate + Ubiquinone-8 -> Orotate + Ubiquinol-8  (cytoplasm)
   Genes: HMPREF0682_RS12925

6. Orotidine-5-phosphate pyrophosphate phosphoribosyltransferase, EC 2.4.2.10
   Orotate + 5-Phospho-alpha-D-ribose 1-diphosphate -> Orotidine 5-phosphate + Diphosphate  (cytoplasm)
   Genes: HMPREF0682_RS12425

7. Orotidine-5-Phosphate Decarboxylase, EC 4.1.1.23
   H+ + Orotidine 5-phosphate -> CO2 + UMP  (cytoplasm)
   Genes: HMPREF0682_RS12920

8. dihydroorotic acid (menaquinone-8), EC 1.3.5.2
   (S)-dihydroorotate + Menaquinone 8 -> Menaquinol 8 + Orotate  (cytoplasm)
   Genes: HMPREF0682_RS12925

9. yUMP synthetase, EC 4.2.1.70
   alpha-D-Ribose 5-phosphate + uracil <-> H2O + Pseudouridine 5-phosphate  (cytoplasm)
   Genes: (HMPREF0682_RS11575 and HMPREF0682_RS06445) or (unknown gene and HMPREF0682_RS13055 and HMPREF0682_RS11060 and unknown genes

Genes: HMPREF0682_RS02205, HMPREF0682_RS12935, HMPREF0682_RS12930, HMPREF0682_RS07135, HMPREF0682_RS12925, HMPREF0682_RS08585, HMPREF0682_RS12920, HMPREF0682_RS12425, HMPREF0682_RS11575, HMPREF0682_RS06445, HMPREF0682_RS13055, HMPREF0682_RS11060